Organism: Hapsidospora chrysogenum ATCC 11550. Proteins placed by automatic annotation (unreviewed entries).

Member: diacylglycerol O-acyltransferase (EC 2.3.1.20). Genes: ACRE_090010 (A0A086STA1)
  an acyl-CoA + a 1,2-diacyl-sn-glycerol = a triacyl-sn-glycerol + CoA [RHEA:10868]

Pathway: triacylglycerol biosynthesis (glycerolipid metabolism) in Hapsidospora chrysogenum ATCC 11550.
